Fatty acid oxidation in Anaerostipes sp 3 2 56FAA
Subsystem of AGORA2 Anaerostipes sp 3 2 56FAA, a genome-scale metabolic model of Anaerostipes sp 3 2 56FAA, version 2.01. It holds 8 reactions and 4 genes.

1. acetyl-CoA C-acyltransferase (butanoyl-CoA) (r) (ACACT2r), EC 2.3.1.16
   Acetyl-CoA + Butanoyl-CoA <=> 3-Oxohexanoyl-CoA + Coenzyme A  (cytosol)
   Genes: 665937.3.peg.2424 or 665937.3.peg.2424
   MetaNetX MNXR343

2. acetyl-CoA C-acyltransferase (hexanoyl-CoA) (r) (ACACT3r), EC 2.3.1.16
   Acetyl-CoA + Hexanoyl-CoA (n-C6:0CoA) <=> 3-Oxooctanoyl-CoA + Coenzyme A  (cytosol)
   Genes: 665937.3.peg.2424
   MetaNetX MNXR344

3. acetyl-CoA C-acyltransferase (octanoyl-CoA) (r) (ACACT4r), EC 2.3.1.16
   Acetyl-CoA + Octanoyl-CoA (n-C8:0CoA) <=> 3-Oxodecanoyl-CoA + Coenzyme A  (cytosol)
   Genes: 665937.3.peg.2424
   MetaNetX MNXR345

4. acetyl-CoA C-acyltransferase (decanoyl-CoA) (r) (ACACT5r), EC 2.3.1.16
   Acetyl-CoA + Decanoyl-CoA (n-C10:0CoA) <=> 3-Oxododecanoyl-CoA + Coenzyme A  (cytosol)
   Genes: 665937.3.peg.2424
   MetaNetX MNXR346

5. acetyl-CoA C-acyltransferase (dodecanoyl-CoA) (r) (ACACT6r), EC 2.3.1.16
   Acetyl-CoA + Dodecanoyl-CoA (n-C12:0CoA) <=> 3-Oxotetradecanoyl-CoA + Coenzyme A  (cytosol)
   Genes: 665937.3.peg.2424
   MetaNetX MNXR347

6. acetyl-CoA C-acyltransferase (tetradecanoyl-CoA) (r) (ACACT7r), EC 2.3.1.16
   Acetyl-CoA + Tetradecanoyl-CoA (n-C14:0CoA) <=> 3-oxopalmitoyl-CoA(4-) + Coenzyme A  (cytosol)
   Genes: 665937.3.peg.2424
   MetaNetX MNXR348

7. Acetyl Coenzyme A Acp Transacylase (ACOATA), EC 2.3.1.38
   acyl carrier protein + Acetyl-CoA <=> Acetyl-ACP + Coenzyme A  (cytosol)
   Genes: 665937.3.peg.1824 and 665937.3.peg.3403
   MetaNetX MNXR35617

8. Malonyl Coenzyme A-Acp Transacylase (MCOATA), EC 2.3.1.85
   acyl carrier protein + Malonyl-CoA <=> Coenzyme A + Malonyl-[acyl-carrier protein]  (cytosol)
   Genes: 665937.3.peg.1826
   MetaNetX MNXR35619

Genes: 665937.3.peg.2424, 665937.3.peg.1824, 665937.3.peg.3403, 665937.3.peg.1826